A KEGG organism pathway
Organism: Talaromyces marneffei (Eukaryotes > Fungi > Ascomycetes > Eurotiomycetes)
Genes are placed on KEGG's reference pathway by orthology. The organism may not use every step.

Reactions
  Dolichyl phosphate D-mannose + [Protein]-L-serine <=> Dolichyl phosphate + G13027 (R07620, EC 2.4.1.109). Catalysed by dolichyl-phosphate-mannose-protein mannosyltransferase: EYB26_006977, EYB26_007715, EYB26_008956.
  GDP-D-mannose + G13027 <=> GDP + G10737 (R09300, EC 2.4.1.-). Catalysed by alpha 1,2-mannosyltransferase: EYB26_005978.
  GDP-D-mannose + G10737 <=> GDP + G10842 (R09301, EC 2.4.1.-). Catalysed by alpha 1,2-mannosyltransferase: EYB26_005978.

Name of this pathway: Other types of O-glycan biosynthesis - Talaromyces marneffei
KEGG pathway tmf00514
Class: Metabolism > Glycan biosynthesis and metabolism

O-linked glycosylation is the attachment of monosaccharides to the hydroxyl groups of amino acids, mostly serine and threonine, and is found in eukaryotes, archaea and bacteria. O-glycans exhibit diverse types of modifications where the innermost monosaccharide is N-acetylgalactosamine (map00512), mannose in mammals (map00515), and others (this map) including N-acetylglucosamine, fucose, glucose, galactose, mannose in yeast and arabinose in plants.
